EMBL GEMs Actinokineospora spheciospongiae EG49: Reactions with no subsystem
Organism: Actinokineospora spheciospongiae EG49
19 reactions and 14 genes.

reaction | equation | compartment | EC | gene rule | PMID
Cystathionine b synthase | L-Homocysteine + L-Serine => H2O + L Cystathionine | cytosol | - | - | -
Cystathionine g lyase | H2O + L Cystathionine => 2-Oxobutanoate + L-Cysteine + Ammonium | cytosol | - | WP_035281333.1 | -
Cysteine lyase (nadph) | L-Cysteine + H+ + Nicotinamide adenine dinucleotide phosphate - reduced => L-Alanine + Hydrogen sulfide + Nicotinamide adenine dinucleotide phosphate | cytosol | - | WP_084176064.1 | -
Biomass reaction | 0.000215957 10-Formyltetrahydrofolate + 0.497466 L-Alanine + 0.000215957 S-Adenosyl-L-methionine + 0.286451 L-Arginine + 0.233442 L-Asparagine + 0.233442 L-Aspartate + 52.4155 ATP + 0.00504062 Calcium + 0.00504062 Chloride + 0.000557809 Coenzyme A + 9.68419e-05 Co2+ + 0.129292 CTP + 0.000686609 Cu2+ + 0.0886878 L-Cysteine + 0.0253397 DATP + 0.0261638 DCTP + 0.0261638 DGTP + 0.0253397 DTTP + 0.000215957 Flavin adenine dinucleotide oxidized + 0.00650293 Fe2+ + 0.00756142 Fe3+ + 0.254849 L-Glutamine + 0.254849 L-Glutamate + 0.59329 Glycine + 0.208303 GTP + 47.0666 H2O + 0.0917461 L-Histidine + 0.281354 L-Isoleucine + 0.189029 Potassium + 0.436303 L-Leucine + 0.332324 L-Lysine + 0.148832 L-Methionine + 0.00840103 Magnesium + 0.000215957 5,10-Methylenetetrahydrofolate + 0.000669178 Mn2+ + 9.68419e-05 Menaquinol 8 + 0.00177318 Nicotinamide adenine dinucleotide + 0.000432883 Nicotinamide adenine dinucleotide phosphate + 0.179414 L-Phenylalanine + 0.214074 L-Proline + 0.000215957 Pyridoxal 5'-phosphate + 0.000215957 Riboflavin + 0.208977 L-Serine + 0.004201 Sulfate + 0.000215957 5,6,7,8-Tetrahydrofolate + 0.000215957 Thiamine diphosphate + 0.245675 L-Threonine + 0.0550478 L-Tryptophan + 0.133541 L-Tyrosine + 0.0968419 Undecaprenyl-diphospho-N-acetylmuramoyl-(N-acetylglucosamine)-L-ala-D-glu-meso-2,6-diaminopimeloyl-D-ala-D-ala + 0.139553 UTP + 0.409798 L-Valine + 0.000330231 Zinc => 52.2462 ADP + 52.2462 H+ + 52.242 Phosphate + 0.749462 Diphosphate | cytosol | - | - | -
3 hydroxyacyl CoA dehydratase  3 hydroxydodecanoyl CoA | (S)-3-Hydroxydodecanoyl-CoA <=> H2O + Trans Dodec 2 enoyl CoA | cytosol | - | WP_035281277.1 or WP_035282599.1 | -
NAD(P)H-flavin oxidoreductase | Reduced FMN + Nicotinamide adenine dinucleotide phosphate => FMN + H+ + Nicotinamide adenine dinucleotide phosphate - reduced | cytosol | 1.5.1.39 | WP_052020946.1 | -
3 hydroxyacyl CoA dehydrogenase  acetoacetyl CoA | Acetoacetyl-CoA + H+ + Nicotinamide adenine dinucleotide - reduced <=> Nicotinamide adenine dinucleotide + S 3 Hydroxybutyryl CoA | cytosol | - | WP_035278328.1 | -
3 hydroxyacyl CoA dehydratase  3 hydroxybutanoyl CoA | S 3 Hydroxybutyryl CoA <=> Crotonoyl-CoA + H2O | cytosol | - | WP_035281277.1 or WP_035282599.1 | -
Acetohydroxy acid isomeroreductase | (S)-2-Acetolactate + H+ + Nicotinamide adenine dinucleotide phosphate - reduced => (R)-2,3-Dihydroxy-3-methylbutanoate + Nicotinamide adenine dinucleotide phosphate | cytosol | 1.1.1.86 | WP_035277892.1 | -
3-ketoacyl-CoA thiolase | 3-Oxohexanoyl-CoA + Coenzyme A => Acetyl-CoA + Butanoyl-CoA | cytosol | 2.3.1.9 | WP_035288026.1 or WP_035290003.1 or WP_052021187.1 | -
Hydroxymethylglutaryl CoA synthase (ir) | Acetoacetyl-CoA + Acetyl-CoA + H2O => Coenzyme A + H+ + Hydroxymethylglutaryl CoA | cytosol | 2.3.3.10 | WP_035279037.1 | -
3-ketoacyl-CoA thiolase | 3-Oxooctanoyl-CoA + Coenzyme A => Acetyl-CoA + Hexanoyl-CoA (n-C6:0CoA) | cytosol | 2.3.1.9 | WP_035288026.1 or WP_035290003.1 or WP_052021187.1 | -
3-ketoacyl-CoA thiolase | 3-Oxodecanoyl-CoA + Coenzyme A => Acetyl-CoA + Octanoyl-CoA (n-C8:0CoA) | cytosol | 2.3.1.9 | WP_035288026.1 or WP_035290003.1 or WP_052021187.1 | -
3-ketoacyl-CoA thiolase | 3-Oxododecanoyl-CoA + Coenzyme A => Acetyl-CoA + Decanoyl-CoA (n-C10:0CoA) | cytosol | 2.3.1.9 | WP_035288026.1 or WP_035290003.1 or WP_052021187.1 | -
3-ketoacyl-CoA thiolase | 3-Oxotetradecanoyl-CoA + Coenzyme A => Acetyl-CoA + Dodecanoyl-CoA (n-C12:0CoA) | cytosol | 2.3.1.9 | WP_035288026.1 or WP_035290003.1 or WP_052021187.1 | -
3-ketoacyl-CoA thiolase | 3-Oxohexadecanoyl-CoA + Coenzyme A => Acetyl-CoA + Tetradecanoyl-CoA (n-C14:0CoA) | cytosol | 2.3.1.9 | WP_035288026.1 or WP_035290003.1 or WP_052021187.1 | -
OP4ENH3 | H2O + 2-Oxopent-4-enoate => 4-Hydroxy-2-oxopentanoate | cytosol | 4.2.1.80 | - | -
Phosphoglycerate mutase | 3-Phospho-D-glycerate <=> D-Glycerate 2-phosphate | cytosol | 5.4.2.12 | WP_035280577.1 or WP_035286109.1 | -
PPGKr | D-Glucose 6-phosphate + H2O => D-Glucose + Phosphate | cytosol | 3.1.3.9 | WP_035280036.1 | -